# Multi-process regulation > Rop-GTPase regulatory system > ROP GTPase effector activities

Organism: Zoysia japonica ssp. nagirizaki
Source: MapMan bin assignment (PLAZA 5.0)

Multi-process regulation > Rop-GTPase regulatory system > ROP GTPase effector activities > GTPase effector (RIP) (5):
- Zjn_sc00009.1.g11400.1.am.mk
- Zjn_sc00027.1.g04680.1.am.mk
- Zjn_sc00040.1.g00250.1.sm.mk
- Zjn_sc00040.1.g04380.1.am.mk
- Zjn_sc09573.1.g00010.1.am.mk

Multi-process regulation > Rop-GTPase regulatory system > ROP GTPase effector activities > GTPase effector (RIC) (9):
Zjn_sc00007.1.g01360.1.sm.mk, Zjn_sc04984.1.g00010.1.am.mk, Zjn_sc00112.1.g00330.1.am.mk, Zjn_sc00009.1.g02770.1.am.mk, Zjn_sc00013.1.g09940.1.sm.mk, Zjn_sc00014.1.g09930.1.am.mk, Zjn_sc00061.1.g00570.1.am.mk, Zjn_sc00037.1.g04100.1.sm.mk, Zjn_sc00023.1.g03820.1.sm.mk

Multi-process regulation > Rop-GTPase regulatory system > ROP GTPase effector activities > GTPase effector (BDR) (12):
Zjn_sc00001.1.g04980.1.am.mk Zjn_sc00002.1.g06830.1.sm.mkhc Zjn_sc00002.1.g13380.1.sm.mk Zjn_sc00003.1.g05440.1.sm.mkhc Zjn_sc00003.1.g11310.1.am.mk Zjn_sc00016.1.g01360.1.am.mk Zjn_sc00019.1.g01640.1.am.mk Zjn_sc00038.1.g03040.1.sm.mk Zjn_sc00040.1.g00750.1.sm.mk Zjn_sc00046.1.g00350.1.am.mk Zjn_sc00046.1.g01380.1.am.mk Zjn_sc00214.1.g00050.1.am.mk

Identifier: 27.4.5
Parent bin: Multi-process regulation > Rop-GTPase regulatory system
Child terms with annotated genes: Multi-process regulation > Rop-GTPase regulatory system > ROP GTPase effector activities > GTPase effector (RIP) (5); Multi-process regulation > Rop-GTPase regulatory system > ROP GTPase effector activities > GTPase effector (RIC) (9); Multi-process regulation > Rop-GTPase regulatory system > ROP GTPase effector activities > GTPase effector (BDR) (12)
